AGORA2 Lactobacillus casei ERR2221303: Ubiquinone and other terpenoid-quinone biosynthesis
Organism: Lactobacillus casei ERR2221303
18 reactions and 1 gene.
Reactions are grouped by the subsystem they have in other AGORA2 strains.

- 4-hydroxybenzoate + all-trans-Octaprenyl diphosphate => 3-Octaprenyl-4-hydroxybenzoate + Diphosphate in the cytoplasm. Hydroxybenzoate octaprenyltransferase (EC 2.5.1.39), no gene assigned.
- 3-Octaprenyl-4-hydroxybenzoate + H+ => 2-Octaprenylphenol + CO2 in the cytoplasm. Octaprenyl-hydroxybenzoate decarboxylase (EC 4.1.1.-), no gene assigned.
- 2-Octaprenylphenol + 2 ATP + 3 H2O + NAD+ => 2-Octaprenyl-6-hydroxyphenol + 2 ADP + 3 H+ + NADH + 2 phosphate in the cytoplasm. 2-Octaprenylphenol hydroxylase (anaerobic), no gene assigned.
- 2-Octaprenyl-6-hydroxyphenol + S-Adenosyl-L-methionine => 2-Octaprenyl-6-methoxyphenol + S-Adenosyl-L-homocysteine + H+ in the cytoplasm. 2-octaprenyl-6-hydroxyphenol methylase (EC 2.1.1.222, 2.1.1.64), no gene assigned.
- 2-Octaprenyl-6-methoxyphenol + 2 ATP + 3 H2O + NAD+ => 2-Octaprenyl-6-methoxy-1,4-benzoquinol + 2 ADP + 3 H+ + NADH + 2 phosphate in the cytoplasm. 2-octaprenyl-6-methoxyphenol hydroxylase (anaerobic) (EC 1.14.13.-), no gene assigned.
- 2-Octaprenyl-6-methoxy-1,4-benzoquinol + S-Adenosyl-L-methionine => 2-Octaprenyl-3-methyl-6-methoxy- 1,4-benzoquinol + S-Adenosyl-L-homocysteine + H+ in the cytoplasm. 2-Octaprenyl-6-methoxy-benzoquinol methylase (EC 2.1.1.201), no gene assigned.
- 2-Octaprenyl-3-methyl-6-methoxy- 1,4-benzoquinol + 2 ATP + 3 H2O + NAD+ => 2-Octaprenyl-3-methyl-5-hydroxy-6-methoxy-1,4-benzoquinol + 2 ADP + 3 H+ + NADH + 2 phosphate in the cytoplasm. 2-Octaprenyl-3-methyl-6-methoxy-1,4-benzoquinol hydroxylase (anaerobic) (EC 1.14.13.-), no gene assigned.
- 2-Octaprenyl-3-methyl-5-hydroxy-6-methoxy-1,4-benzoquinol + S-Adenosyl-L-methionine => S-Adenosyl-L-homocysteine + H+ + Ubiquinol-8 in the cytoplasm. 3-Dimethylubiquinonol 3-methyltransferase (EC 2.1.1.64), no gene assigned.
- S-Adenosyl-L-homocysteine + H+ + Menaquinone 7 => 2-Demethylmenaquinone 7 + S-Adenosyl-L-methionine in the cytoplasm. S-adenosylmethione:2-demthylmenaquinone methyltransferase (menaquinone 7), reversed (EC 2.1.1.163), no gene assigned.
- 2-Demethylmenaquinone 7 + CO2 + NADH + Diphosphate => 1,4-Dihydroxy-2-naphthoate + all-trans-Heptaprenyl diphosphate + NAD+ in the cytoplasm. 1,4-dihydroxy-2-naphthoate polyprenyltransferase (EC 2.5.1.74), no gene assigned.
- 1,4-Dihydroxy-2-naphthoate + H+ + all-trans-Octaprenyl diphosphate => 2-Demethylmenaquinol 8 + CO2 + Diphosphate in the cytoplasm. 1,4-dihydroxy-2-naphthoate octaprenyltransferase (EC 2.5.1.74), no gene assigned.
- 2-Demethylmenaquinone 8 + S-Adenosyl-L-methionine => S-Adenosyl-L-homocysteine + H+ + Menaquinone 8 in the cytoplasm. S-adenosylmethione:2-demthylmenaquinone methyltransferase (menaquinone 8), encoded by ERR2221303.contigs.RAST.CDS.2155.
- S-Adenosyl-L-methionine + Demethylphylloquinone <=> S-Adenosyl-L-homocysteine + H+ + phylloquinone in the cytoplasm. 2-heptaprenyl-1,4-naphthoquinone methyltransferase (EC 2.1.1.163) (EC 2.1.1.-), encoded by ERR2221303.contigs.RAST.CDS.2155.
- chorismate <=> Isochorismate in the cytoplasm. isochorismate synthase (EC 5.4.99.6), no gene assigned.
- 2-Oxoglutarate + H+ + Isochorismate <=> 2-Succinyl-6-hydroxy-2,4-cyclohexadiene-1-carboxylate + CO2 + Pyruvate in the cytoplasm. 2 succinyl 6 hydroxy 2 4 cyclohexadiene 1 carboxylate synthase (EC 4.2.99.20, 2.2.1.9), no gene assigned.
- 2-Succinyl-6-hydroxy-2,4-cyclohexadiene-1-carboxylate => H2O + o-Succinylbenzoate in the cytoplasm. O-succinylbenzoate-CoA synthase (EC 4.2.1.-), no gene assigned.
- ATP + CoA + o-Succinylbenzoate => AMP + Diphosphate + O-Succinylbenzoyl-CoA in the cytoplasm. o-succinylbenzoate-CoA ligase (EC 6.2.1.26), no gene assigned.
- O-Succinylbenzoyl-CoA => CoA + 1,4-Dihydroxy-2-naphthoate in the cytoplasm. naphthoate synthase (EC 4.1.3.36), no gene assigned.